Organism: Candidatus Ruthia magnifica Cm Calyptogena magnifica, genome GCF_000015105.1 (Gammaproteobacteria); 4 of 4 orthologous groups of one pathway present.

- SerA, Phosphoglycerate dehydrogenase (COG0111; EC 1.1.1.95): RMAG_RS03135 (WP_011738001.1, 385 aa), RMAG_RS03420 (WP_011738049.1, 345 aa)
  (2R)-3-phosphoglycerate + NAD(+) = 3-phosphooxypyruvate + NADH + H(+)
- SerC, Phosphoserine aminotransferase (COG1932; EC 2.6.1.52): RMAG_RS03140 (WP_011738002.1, 359 aa)
  (1) O-phospho-L-serine + 2-oxoglutarate = 3-phosphooxypyruvate + L-glutamate. (2) 4-(phosphooxy)-L-threonine + 2-oxoglutarate = (R)-3-hydroxy-2-oxo-4-phosphooxybutanoate + L-glutamate
- SerB, Phosphoserine phosphatase (COG0560; EC 3.1.3.3): RMAG_RS01150 (WP_011737634.1, 217 aa), RMAG_RS01405 (WP_235093699.1, 267 aa), RMAG_RS02990 (WP_011737973.1, 209 aa)
  (1) O-phospho-L-serine + H2O = L-serine + phosphate. (2) O-phospho-D-serine + H2O = D-serine + phosphate
- GlyA, Glycine/serine hydroxymethyltransferase (COG0112; EC 2.1.2.1): RMAG_RS03155 (WP_011738004.1, 417 aa)
  (6R)-5,10-methylene-5,6,7,8-tetrahydrofolate + glycine + H2O = (6S)-5,6,7,8-tetrahydrofolate + L-serine

Pathway or system: Serine biosynthesis.
